MapMan bin: RNA processing > pre-mRNA splicing > spliceosome-associated non-snRNP MOS4-associated complex (MAC) > associated components > component Bud31
Species: Elaeis guineensis
Database: MapMan bin assignment (PLAZA 5.0)
Identifier: 16.2.5.2.9
Parent bin: RNA processing > pre-mRNA splicing > spliceosome-associated non-snRNP MOS4-associated complex (MAC) > associated components

Genes assigned to this bin (1):
- p5.00_sc00012_p0038
